Root structure development

Organism: Olea europaea var. sylvestris
Source: Plant Reactome R-OES-9640032; GO: root development (GO:0048364)

Inferred computationally, by protein orthology, from the curated rice pathway; names of forms and residue numbers follow that pathway's proteins.

Parent pathway: Vegetative structure development
Contains the pathways:
- Development of root hair
- Primary root development
- Crown root development
- Lateral root development
- Root elongation

Genes (sub-pathways included) (96): OE9A001167, OE9A001451, OE9A004207, OE9A004696, OE9A005782, OE9A009375, OE9A009837, OE9A011830, OE9A013272, OE9A013874, OE9A015225, OE9A016093, OE9A016545, OE9A017996, OE9A018027, OE9A018315, OE9A020970, OE9A022620, OE9A022977, OE9A023010, OE9A023230, OE9A023784, OE9A025146, OE9A025576, OE9A025774, OE9A026567, OE9A028970, OE9A029748, OE9A030793, OE9A032731, OE9A034605, OE9A035067, OE9A038727, OE9A039431, OE9A041024, OE9A042457, OE9A042975, OE9A043912, OE9A047064, OE9A047197, OE9A047896, OE9A048474, OE9A051328, OE9A054011, OE9A055023, OE9A055395, OE9A055513, OE9A056972, OE9A056993, OE9A058805, OE9A058969, OE9A059358, OE9A060402, OE9A061847, OE9A061933, OE9A063265, OE9A063636, OE9A063949, OE9A065888, OE9A069032, OE9A069305, OE9A069952, OE9A070250, OE9A071274, OE9A071563, OE9A076018, OE9A076388, OE9A077313, OE9A077727, OE9A078427, OE9A079756, OE9A081300, OE9A081712, OE9A083461, OE9A084018, OE9A084647, OE9A086292, OE9A086923, OE9A090215, OE9A092113, OE9A093416, OE9A095151, OE9A097589, OE9A098346, OE9A099194, OE9A103499, OE9A107903, OE9A109212, OE9A109352, OE9A110746, OE9A112496, OE9A114567, OE9A116699, OE9A118973, OE9A119268, OE9A119878